Ifna15
Organism: Mus musculus (translated from human by orthology)
Identifier: Q61718

Regulation collected from pathway and interaction resources:
1. Irf3 (Interferon regulatory factor 3) activates Ifna15 [HINT, KEGG; PMID 11303025, 14668346, 19349300]
2. Irf7 (Interferon regulatory factor 7) activates Ifna15 [HINT, Wang; PMID 14668346, 19349300]
3. Il2 (Interleukin-2) activates Ifna15 [HPRD, Wang; PMID 3262520]
4. Signalling regulators without a cited paper, each activates Ifna15: Adra1d, Cyrib, Fos, Ifnb1, Ifng, Ifnl2, Ifnl3, Il4, Jun, Lbr, Ltf, Mas1, Mx2, Myom2, Rela, Stat4, Ticam1, Tlr7, Tlr9 [Wang]; Nfkb1 [KEGG, Wang]
5. Signalling regulators without a cited paper, each inhibits Ifna15: Map2k1, Prdm1, Ptpn11, Socs1, Socs3 [Wang]
6. Signalling regulators without a cited paper, each acts on Ifna15: Rps6ka5, Rps6kb1 [PhosphoPoint]
7. Stat1 activates (majority of sources) or inhibits Ifna15 [CytReg, ExTRI, PAZAR, RegNetwork, TRED, TRRUST, DoRothEA confidence D; PMID 10406469, 10586107, 11244574, 11566724, 11591697, 11909852, 11972347, 12356687, 12748307, 1315834, 14978477, 15467722, 15664995, 15714000, 17050680, 17374731, 1756724, 17617740, 17689680, 18024894, 1833631, 18562017, 18616672, 18778729, 19135978, 19561067, 20526365, 20585034, 21659501, 22252317, 22479354, 22589541, 23598529, 7796811, 8034722, 8444884, 8454630, 8509377, 8683106, 8805641, 9325014]
8. Irf1 (Interferon regulatory factor 1) induces transcription of Ifna15 [CytReg, ExTRI, GEREDB, TFe, TRRUST, DoRothEA confidence A; PMID 10321737, 10358173, 10406469, 11473119, 12077266, 12466898, 1371248, 14581002, 15699120, 15722233, 1614874, 1712401, 17617740, 17785777, 19929594, 23542606, 23670564, 2475256, 27012395, 2911367, 7507207, 7559730, 7606736, 7687740, 7957048, 8004672, 8052267, 8062214, 8621447, 8805641, 9078371, 9315689, 9446577, 9625761, 9707562, 9786932, 9831185]
9. Irf3 (Interferon regulatory factor 3) induces transcription of Ifna15 [CytReg, ExTRI, KEGG, TRRUST, DoRothEA confidence A; PMID 10048763, 10692430, 10933732, 10938111, 11162841, 11303025, 11473119, 11846978, 11884139, 12242290, 12821121, 12829834, 15331713, 15741273, 16380379, 16641293, 17785777, 18539711, 18851954, 19193793, 19349300, 20047764, 20638368, 21795596, 22593165, 23028052, 24185615, 24278020, 24535579, 27012395, 8524823, 9446577, 9707562, 9786932, 9877175, 9891032]
10. Irf7 (Interferon regulatory factor 7) induces transcription of Ifna15 [CytReg, ExTRI, GEREDB, KEGG, NTNU.Curated, SIGNOR, TRRUST, DoRothEA confidence A; PMID 10692430, 10933732, 10938111, 11162841, 11303025, 11473119, 11884139, 12077266, 12138184, 12242290, 15265881, 15699120, 16014964, 16175599, 16251417, 16380379, 16612387, 17236232, 17702615, 17785777, 19349300, 19557165, 19798431, 21670437, 21940674, 24185615, 27012395, 9786932, 9877175]
11. Irf2 (Interferon regulatory factor 2) induces transcription of Ifna15 [CytReg, ExTRI; PMID 10321737, 10454342, 1712401, 17202361, 2475256, 7507207, 7559730, 7687740, 8004672, 8062214, 8805641, 9268360, 9625761]
12. Irf5 (Interferon regulatory factor 5) induces transcription of Ifna15 [CytReg, ExTRI, GOA, KEGG, TRRUST, DoRothEA confidence D; PMID 11303025, 12138184, 12600985, 15805103, 17301153, 18332133, 18824541, 20935208, 21133648]
13. Irf8 (Interferon regulatory factor 8) induces transcription of Ifna15 [CytReg, ExTRI; PMID 10590072, 17702615, 17785777, 18055870, 7678054]
14. Rela (Transcription factor p65) induces transcription of Ifna15 [ExTRI, KEGG, TRRUST, DoRothEA confidence A; PMID 15331713, 7957928, 8035474, 9446577]
15. Nfkb1 (Nuclear factor NF-kappa-B p105 subunit) induces transcription of Ifna15 [ExTRI, HOCOMOCO, KEGG, TRRUST, DoRothEA confidence C; PMID 15331713, 7957928, 8035474]
16. Brca1 (Breast cancer type 1 susceptibility protein homolog) induces transcription of Ifna15 [TRRUST; PMID 17374731]
17. Creb1 (Cyclic AMP-responsive element-binding protein 1) induces transcription of Ifna15 [ExTRI, NTNU.Curated; PMID 16380379]
18. Elf4 (ETS-related transcription factor Elf-4) induces transcription of Ifna15 [CytReg; PMID 24185615]
19. Hdac3 (Histone deacetylase 3) represses transcription of Ifna15 [TRRUST; PMID 22685561]
20. Mafb (Transcription factor MafB) induces transcription of Ifna15 [CytReg; PMID 20581830]
21. Myc (Myc proto-oncogene protein) represses transcription of Ifna15 [TRRUST, DoRothEA confidence D; PMID 16270532]
22. Pitx1 (Pituitary homeobox 1) inhibits (majority of sources) or activates Ifna15 [CytReg, ExTRI, TRRUST, DoRothEA confidence D; PMID 12242290]